Carotenoid biosynthesis - Burkholderia anthina
KEGG pathway bann00906
Organism: Burkholderia anthina (Prokaryotes > Bacteria > Betaproteobacteria > Burkholderia)
Genes are placed on KEGG's reference pathway by orthology. The organism may not use every step.
Only part of this genome's gene assignments is listed here.
Class: Metabolism > Metabolism of terpenoids and polyketides

Reactions
- Geranylgeranyl diphosphate => Prephytoene diphosphate. 2 Geranylgeranyl diphosphate <=> Diphosphate + Prephytoene diphosphate (R02065, EC 2.5.1.32). Catalysed by 15-cis-phytoene synthase: hpnD (JFN94_09785).
- Prephytoene diphosphate => 15-cis-Phytoene. Prephytoene diphosphate <=> Diphosphate + 15-cis-Phytoene (R04218, EC 2.5.1.32). Catalysed by 15-cis-phytoene synthase: hpnD.
- Prephytoene diphosphate => 15-cis-Phytoene. Prephytoene diphosphate <=> all-trans-Phytoene + Diphosphate (R07270, EC 2.5.1.32). Catalysed by 15-cis-phytoene synthase: hpnD.
